Organism: Microbacterium mangrovi. Proteins placed by automatic annotation (unreviewed entries).

Member: trehalose-phosphatase (EC 3.1.3.12). Genes: LK09_11625 (A0A0B2A2Z7)
  alpha,alpha-trehalose 6-phosphate + H2O = alpha,alpha-trehalose + phosphate [RHEA:23420]
Other members. Genes: LK09_15135 (A0A0B2A021)

Pathway: trehalose biosynthesis (glycan biosynthesis) in Microbacterium mangrovi.
